A KEGG organism pathway
Organism: Brucella anthropi OAB (Prokaryotes > Bacteria > Alphaproteobacteria > Brucella)
Genes are placed on KEGG's reference pathway by orthology. The organism may not use every step.

Reaction sequence 1
1. 3-Phospho-D-glycerate => 3-Phosphonooxypyruvate. 3-Phospho-D-glycerate + NAD+ <=> 3-Phosphonooxypyruvate + NADH + H+ (R01513, EC 1.1.1.95). Catalysed by D-3-phosphoglycerate dehydrogenase / 2-oxoglutarate reductase: DR92_3399, serA (DR92_782).
2. 3-Phosphonooxypyruvate => O-Phospho-L-serine. O-Phospho-L-serine + 2-Oxoglutarate <=> 3-Phosphonooxypyruvate + L-Glutamate (R04173, EC 2.6.1.52). Catalysed by phosphoserine aminotransferase: DR92_781.
3. O-Phospho-L-serine => L-Serine. O-Phospho-L-serine + H2O <=> L-Serine + Orthophosphate (R00582, EC 3.1.3.3). Catalysed by phosphoserine phosphatase: serB (DR92_1286).

Reaction sequence 2 (genes listed for only part of it)
1. Formaldehyde => Glycerone. Reaction R01440. No gene is listed for this step.
2. Glycerone => Glycerone phosphate. Reaction R01011. No gene is listed for this step.
3. Glycerone phosphate <=> D-Fructose 1,6-bisphosphate. D-Fructose 1,6-bisphosphate <=> Glycerone phosphate + D-Glyceraldehyde 3-phosphate (R01068, EC 4.1.2.13). Catalysed by fructose-bisphosphate aldolase, class I: fbab (DR92_738); fructose-bisphosphate aldolase, class II: fba (DR92_3601).
4. D-Fructose 1,6-bisphosphate => D-Fructose 6-phosphate. D-Fructose 1,6-bisphosphate + H2O <=> D-Fructose 6-phosphate + Orthophosphate (R00762, EC 3.1.3.11). Catalysed by fructose-1,6-bisphosphatase I: DR92_3602; fructose-1,6-bisphosphatase II / sedoheptulose-1,7-bisphosphatase: glpX (DR92_1409).

Further reactions
* Glycine => L-Serine. 5,10-Methylenetetrahydrofolate + Glycine + H2O <=> Tetrahydrofolate + L-Serine (R00945, EC 2.1.2.1). Catalysed by glycine hydroxymethyltransferase: DR92_1985.
* D-Glycerate => 2-Phospho-D-glycerate. D-Glycerate + ATP <=> 2-Phospho-D-glycerate + ADP (R08572, EC 2.7.1.165). Catalysed by glycerate 2-kinase: DR92_2477.
* 2-Phospho-D-glycerate <=> Phosphoenolpyruvate. 2-Phospho-D-glycerate <=> Phosphoenolpyruvate + H2O (R00658, EC 4.2.1.11). Catalysed by enolase 1/2/3: eno (DR92_1548).
* Oxaloacetate => (S)-Malate. (S)-Malate + NAD+ <=> Oxaloacetate + NADH + H+ (R00342, EC 1.1.1.37). Catalysed by malate dehydrogenase: mdh (DR92_471).
* Acetate <=> Acetyl phosphate. ATP + Acetate <=> ADP + Acetyl phosphate (R00315, EC 2.7.2.1). Catalysed by acetate kinase: ackA (DR92_4651).
* Acetyl phosphate <=> Acetyl-CoA. Acetyl-CoA + Orthophosphate <=> CoA + Acetyl phosphate (R00230, EC 2.3.1.8). Catalysed by phosphate acetyltransferase: pta (DR92_2985).
* Acetate <=> Acetyl-CoA. ATP + Acetate + CoA <=> AMP + Diphosphate + Acetyl-CoA (R00235, EC 6.2.1.1). Catalysed by acetyl-CoA synthetase: DR92_3394, acs (DR92_642).
* (2R)-3-Sulfolactate => 3-Sulfopyruvate. (2R)-3-Sulfolactate + NAD+ <=> 3-Sulfopyruvate + NADH + H+ (R07136, EC 1.1.1.37). Catalysed by malate dehydrogenase: mdh.
* L-Serine => 5,10-Methylenetetrahydromethanopterin. L-Serine + 5,6,7,8-Tetrahydromethanopterin <=> 5,10-Methylenetetrahydromethanopterin + Glycine + H2O (R09099, EC 2.1.2.1). Catalysed by glycine hydroxymethyltransferase: DR92_1985.
* 2-Phospho-D-glycerate <=> 3-Phospho-D-glycerate (R01518, EC 5.4.2.11). Catalysed by 2,3-bisphosphoglycerate-dependent phosphoglycerate mutase: gpm1 (DR92_893).
* Formate => CO2. Formate + NAD+ <=> H+ + CO2 + NADH (R00519, EC 1.17.1.9). Catalysed by formate dehydrogenase major subunit: DR92_3645, DR92_3646; formate dehydrogenase iron-sulfur subunit: fdxH (DR92_3644); formate dehydrogenase subunit gamma: DR92_3643.
* Formaldehyde => Formate. Formaldehyde + NAD+ + H2O <=> Formate + NADH + H+ (R00604, EC 1.2.1.46). Catalysed by glutathione-independent formaldehyde dehydrogenase: fdhA (DR92_3033).
* S-(Hydroxymethyl)glutathione => S-Formylglutathione. S-(Hydroxymethyl)glutathione + NAD+ <=> S-Formylglutathione + NADH + H+ (R06983, EC 1.1.1.284). Catalysed by S-(hydroxymethyl)glutathione dehydrogenase / alcohol dehydrogenase: DR92_103.
* S-Formylglutathione => Formate. S-Formylglutathione + H2O <=> Formate + Glutathione (R00527, EC 3.1.2.12). Catalysed by S-formylglutathione hydrolase: fghA (DR92_106).
* Dimethylamine => Methylamine. Dimethylamine + H2O + Electron-transferring flavoprotein <=> Methylamine + Formaldehyde + Reduced electron-transferring flavoprotein (R01588, EC 1.5.8.1). Catalysed by dimethylamine/trimethylamine dehydrogenase: hdh (DR92_3227).
* Trimethylamine => Dimethylamine. Trimethylamine + H2O + Electron-transferring flavoprotein <=> Dimethylamine + Formaldehyde + Reduced electron-transferring flavoprotein (R02511, EC 1.5.8.2). Catalysed by dimethylamine/trimethylamine dehydrogenase: hdh.

This pathway is Methane metabolism - Brucella anthropi OAB.
KEGG pathway oah00680
Class: Metabolism > Energy metabolism

Modules complete in this genome
* Serine biosynthesis, glycerate-3P => serine (M00020)
